Pathway: Chloroalkane and chloroalkene degradation - Desulfoscipio gibsoniae
KEGG pathway dgi00625
Organism: Desulfoscipio gibsoniae (Prokaryotes > Bacteria > Clostridia > Desulfoscipio)
Genes are placed on KEGG's reference pathway by orthology. The organism may not use every step.
Class: Metabolism > Xenobiotics biodegradation and metabolism

Reactions
- trans-3-Chloro-2-propene-1-ol => trans-3-Chloroallyl aldehyde. trans-3-Chloro-2-propene-1-ol + NAD+ <=> trans-3-Chloroallyl aldehyde + NADH + H+ (R05233, EC 1.1.1.1). Catalysed by acetaldehyde dehydrogenase / alcohol dehydrogenase: Desgi_0898; alcohol dehydrogenase: Desgi_1496, Desgi_3037.
- cis-3-Chloro-2-propene-1-ol => cis-3-Chloroallyl aldehyde. cis-3-Chloro-2-propene-1-ol + NAD+ <=> cis-3-Chloroallyl aldehyde + NADH + H+ (R05234, EC 1.1.1.1). Catalysed by acetaldehyde dehydrogenase / alcohol dehydrogenase: Desgi_0898; alcohol dehydrogenase: Desgi_1496, Desgi_3037.
- Acetylene => Ethylene. Acetylene + Reduced ferredoxin + 2 H+ + ATP + H2O <=> Ethylene + Oxidized ferredoxin + ADP + Orthophosphate (R05496, EC 1.18.6.1). Catalysed by nitrogenase molybdenum-iron protein alpha chain: Desgi_2425; nitrogenase iron protein NifH: Desgi_2428; nitrogenase molybdenum-iron protein beta chain: Desgi_2424.
